Organism: Trochodendron aralioides
Source: MapMan bin assignment (PLAZA 5.0)

Genes assigned to this bin (2):
- TAR381G0412
- TAR376G0464

MapMan bin: Protein homeostasis > ubiquitin-proteasome system > ubiquitin-fold protein conjugation > UFM conjugation > ubiquitin-fold protein (UFM)
Identifier: 19.2.2.6.1
Parent bin: Protein homeostasis > ubiquitin-proteasome system > ubiquitin-fold protein conjugation > UFM conjugation
